Pathway: Two-component system - Corynebacterium crudilactis
KEGG pathway ccjz02020
Organism: Corynebacterium crudilactis (Prokaryotes > Bacteria > Actinomycetota > Corynebacterium)
Derived from the reference map by orthology, which does not show that the pathway is active here.
Class: Environmental Information Processing > Signal transduction

Interactions and regulation (reference wiring, genes placed by orthology)
Key: -> activation, -| inhibition, => induced expression, =| repressed expression, --- binding, -+- dissociation, ..> indirect effect, -/- lost interaction, ... state change.
Orthophosphate is linked to ccrud_02120 [senX3] (relation type not given)
ccrud_02120 [senX3] -> ccrud_02125 [regX3] (phosphorylation)
ccrud_02125 [regX3] => ccrud_11040 [ALP]; ccrud_11605 [pstS]; ccrud_02120 [senX3]
ccrud_04695 [desK] -> ccrud_04700 [desR] (phosphorylation)
ccrud_03675 [mtrB] -> ccrud_03670 [mtrA] (phosphorylation)
ccrud_03670 [mtrA] => ccrud_00005 [dnaA]
glnD -> ccrud_08985 [glnB]
Oxygen is linked to ccrud_12915 [fixL] (relation type not given)

Genes
ccrud_11040: alkaline phosphatase [K01077; EC 3.1.3.1]
ccrud_09965: phosphodiesterase [K01113; EC 3.1.3.1]
ccrud_02120: two-component sensor histidine kinase [K07768; EC 2.7.13.3]
ccrud_02125: DNA-binding response regulator [K07776]
ccrud_11605: phosphate ABC transporter substrate-binding protein PstS [K02040]
ccrud_14630: peptidase S1C, Do [K04771; EC 3.4.21.107]
ccrud_01785: transporter [K07793]
ccrud_08520: tripartite tricarboxylate transporter TctA [K07793]
ccrud_12685: tripartite tricarboxylate transporter TctA [K07793]
ccrud_08525: hypothetical protein [K07794]
ccrud_12690: Tricarboxylate transport protein TctB [K07794]
ccrud_08530: tricarboxylic transporter [K07795]
ccrud_12695: tricarboxylic transporter [K07795]
ccrud_07595: cytochrome B [K02259; EC 1.17.99.9]
ccrud_04320: two-component sensor histidine kinase [K07653; EC 2.7.13.3]
ccrud_04325: serine protease [K08372; EC 3.4.21.-]
ccrud_03675: two-component sensor histidine kinase [K07654; EC 2.7.13.3]
ccrud_03670: DNA-binding response regulator [K07670]
ccrud_00005: chromosomal replication initiation protein DnaA [K02313]
ccrud_04260: citrate lyase subunit beta [K01644; EC 4.1.3.34]
ccrud_13585: malate dehydrogenase [K00027; EC 1.1.1.38]
ccrud_05735: nitrate reductase subunit alpha [K00370; EC 1.7.5.1, 1.7.99.-]
ccrud_05730: nitrate reductase subunit beta [K00371; EC 1.7.5.1, 1.7.99.-]
ccrud_05720: respiratory nitrate reductase subunit gamma [K00374; EC 1.7.5.1, 1.7.99.-]
ccrud_05725: nitrate reductase molybdenum cofactor assembly chaperone [K00373]
ccrud_04695: histidine kinase [K07778; EC 2.7.13.3]
ccrud_04700: DNA-binding response regulator [K07693]
ccrud_01550: ATPase [K02283; EC 7.4.2.8]
ccrud_01555: hypothetical protein [K12510]
glnD (ccrud_08980): [protein-PII] uridylyltransferase [K00990; EC 2.7.7.59]
ccrud_08985: transcriptional regulator [K04751]
ccrud_09755: type I glutamate--ammonia ligase [K01915; EC 6.3.1.2]
ccrud_09810: glutamine synthetase [K01915; EC 6.3.1.2]
ccrud_05640: short-chain fatty acid transporter [K02106]
ccrud_05630: acetyl-CoA acetyltransferase [K00626; EC 2.3.1.9]
ccrud_10645: acetyl-CoA acetyltransferase [K00626; EC 2.3.1.9]
ccrud_04970: hypothetical protein [K11690]
ccrud_12915: PAS domain-containing sensor histidine kinase [K14986; EC 2.7.13.3]
ccrud_01500: Crp/Fnr family transcriptional regulator [K10914]
ccrud_11140: glutaminase [K01425; EC 3.5.1.2]
ccrud_05540: cytochrome BD ubiquinol oxidase subunit I [K00425; EC 7.1.1.7]
ccrud_05535: cytochrome d ubiquinol oxidase subunit II [K00426; EC 7.1.1.7]
ccrud_01830: protein tyrosine phosphatase [K25307; EC 3.1.3.48]
ccrud_09875: protein-tyrosine-phosphatase [K25307; EC 3.1.3.48]
